# RNA processing > organelle machinery > pre-mRNA splicing > plastidial RNA splicing > group-II intron splicing > splicing factor (CRS1)

Organism: Oropetium thomaeum
Source: MapMan bin assignment (PLAZA 5.0)

Genes assigned to this bin (1):
- Ot_Chr9_gn39761

Identifier: 16.11.4.1.1.8
Parent bin: RNA processing > organelle machinery > pre-mRNA splicing > plastidial RNA splicing > group-II intron splicing
